L-kynurenine degradation in Plantibacter flavus

Class: Amino-acid degradation. Proteins placed by automatic annotation (unreviewed entries).

Sub-pathway: L-alanine and anthranilate from L-kynurenine
Step 1 of 1: kynureninase (EC 3.7.1.3). Genes: EDD42_1829 (A0A3N2C2M0)
  3-hydroxy-L-kynurenine + H2O = 3-hydroxyanthranilate + L-alanine + H(+) [RHEA:25143]
  L-kynurenine + H2O = anthranilate + L-alanine + H(+) [RHEA:16813]
